Pathway: Sulfur metabolism - Vibrio ostreae
KEGG pathway vos00920
Organism: Vibrio ostreae (Prokaryotes > Bacteria > other Gammaproteobacteria > Vibrio)
The steps and any description are KEGG's general ones. This genome's genes are matched to them by orthology.
Only part of this genome's gene assignments is listed here.
Class: Metabolism > Energy metabolism

Assimilatory sulfate reduction, sulfate => H2S (module M00176, complete in this genome)
1. Sulfate <=> Adenylyl sulfate. ATP + Sulfate <=> Diphosphate + Adenylyl sulfate (R00529, EC 2.7.7.4). Catalysed by sulfate adenylyltransferase subunit 1: cysN (KNV97_20475); sulfate adenylyltransferase subunit 2: cysD (KNV97_20470).
2. Adenylyl sulfate => 3'-Phosphoadenylyl sulfate. ATP + Adenylyl sulfate <=> ADP + 3'-Phosphoadenylyl sulfate (R00509, EC 2.7.1.25). Catalysed by adenylylsulfate kinase: cysC (KNV97_20485).
3. 3'-Phosphoadenylyl sulfate => Sulfite. Reaction R02021.
4. Sulfite <=> Hydrogen sulfide. Hydrogen sulfide + 3 NADP+ + 3 H2O <=> Sulfite + 3 NADPH + 3 H+ (R00858, EC 1.8.1.2). Catalysed by sulfite reductase (NADPH) hemoprotein beta-component: cysI (KNV97_17150).

Cysteine biosynthesis, serine => cysteine (module M00021, complete in this genome)
1. L-Serine => O-Acetyl-L-serine. L-Serine + Acetyl-CoA <=> O-Acetyl-L-serine + CoA (R00586, EC 2.3.1.30). Catalysed by serine O-acetyltransferase: cysE (KNV97_20070).
2. O-Acetyl-L-serine + Hydrogen sulfide => L-Cysteine. O-Acetyl-L-serine + Hydrogen sulfide <=> L-Cysteine + Acetate (R00897, EC 2.5.1.47). Catalysed by cysteine synthase: KNV97_08490, cysK (KNV97_14315).

Further reactions
- 3'-Phosphoadenylyl sulfate => Adenylyl sulfate. 3'-Phosphoadenylyl sulfate + H2O <=> Adenylyl sulfate + Orthophosphate (R00508, EC 3.1.3.7). Catalysed by 3'(2'), 5'-bisphosphate nucleotidase: cysQ (KNV97_19695).
- O-Succinyl-L-homoserine + Hydrogen sulfide => Succinate + L-Homocysteine. O-Succinyl-L-homoserine + Hydrogen sulfide <=> L-Homocysteine + Succinate (R01288, EC 2.5.1.48). Catalysed by cystathionine gamma-synthase: KNV97_19910.
- Thiosulfate => Sulfite. Thiosulfate + Cyanide ion <=> Sulfite + Thiocyanate (R01931, EC 2.8.1.1). Catalysed by thiosulfate/3-mercaptopyruvate sulfurtransferase: KNV97_02115; thiosulfate sulfurtransferase: glpE (KNV97_19390).
- L-Homoserine => O-Succinyl-L-homoserine. Succinyl-CoA + L-Homoserine <=> CoA + O-Succinyl-L-homoserine (R01777, EC 2.3.1.46). Catalysed by homoserine O-succinyltransferase/O-acetyltransferase: metA (KNV97_11750).

Modules complete in this genome
- Cysteine biosynthesis, serine => cysteine (M00021)
- Assimilatory sulfate reduction, sulfate => H2S (M00176)
